One subsystem of EMBL GEMs Croceicoccus naphthovorans PQ 2, a genome-scale metabolic model of Croceicoccus naphthovorans PQ 2: 7 reactions and 6 genes.
The model file names no subsystems; reactions are grouped by the subsystem or pathway that their identifiers have in BiGG, VMH, KEGG or MetaCyc, so a group may be only a fragment of its pathway.

reaction | equation | compartment | EC | gene rule | PMID
Acetyl-CoA synthetase | Acetate + ATP + Coenzyme A => Acetyl-CoA + AMP + Diphosphate | cytosol | 6.2.1.1 | WP_047819898.1 | -
Acetaldehyde dehydrogenase (acetylating) | Acetaldehyde + Coenzyme A + Nicotinamide adenine dinucleotide <=> Acetyl-CoA + H+ + Nicotinamide adenine dinucleotide - reduced | cytosol | 1.2.1.10 | WP_007015983.1 | -
Alcohol dehydrogenase (ethanol) | Ethanol + Nicotinamide adenine dinucleotide <=> Acetaldehyde + H+ + Nicotinamide adenine dinucleotide - reduced | cytosol | 1.1.1.71 | WP_047820971.1 or WP_047824102.1 | -
Lactate racemase | L-Lactate <=> D-Lactate | cytosol | 5.1.2.1 | - | -
D-lactate dehydrogenase | D-Lactate + Nicotinamide adenine dinucleotide <=> H+ + Nicotinamide adenine dinucleotide - reduced + Pyruvate | cytosol | 1.1.1.28 | WP_046904082.1 | -
D-Lactaldehyde NAD+ oxidoreductase (glutathione-formylating) | Reduced glutathione + D-Lactaldehyde + Nicotinamide adenine dinucleotide <=> H+ + (R)-S-Lactoylglutathione + Nicotinamide adenine dinucleotide - reduced | cytosol | - | WP_047820971.1 | -
Oxaloacetate decarboxylase | H+ + Oxaloacetate => CO2 + Pyruvate | cytosol | 4.1.1.3 | WP_047819852.1 | -

Subsystem: Pyruvate metabolism